Pathway: Autophagy - animal - Eumetopias jubatus (Steller sea lion)
KEGG pathway eju04140
Organism: Eumetopias jubatus (Steller sea lion) (Eukaryotes > Animals > Mammals > Carnivora)
Projected from a reference pathway through KEGG orthologs, so not all of it need apply to this organism.
Class: Cellular Processes > Transport and catabolism

[Interactions and regulation (reference wiring, genes placed by orthology)]
* The complex of IGF1R + INS activates IRS1 group (IRS1, IRS2, IRS4, 114214389 [IRS3]).
* The complex of IGF1R + INS indirectly activates HRAS group (HRAS, KRAS, NRAS, MRAS, RRAS, RRAS2).
* IRS1 group activates PIK3CB group (PIK3CB, PIK3CA, PIK3CD, PIK3R3, PIK3R1, PIK3R2).
* PIK3CB group activates Phosphatidylinositol-3,4,5-trisphosphate by phosphorylation.
* Phosphatidylinositol-3,4,5-trisphosphate activates PDPK1.
* PDPK1 activates AKT2 group (AKT2, AKT1, AKT3, 114203265 [AKT]) by phosphorylation.
* AKT2 group inhibits the complex of TSC2 + TSC1 by phosphorylation.
* The complex of TSC2 + TSC1 inhibits RHEB.
* RHEB activates the complex of RPTOR + DEPTOR + MTOR + AKT1S1 + MLST8.
* The complex of RPTOR + DEPTOR + MTOR + AKT1S1 + MLST8 activates IGBP1 and RPS6KB1/RPS6KB2.
* The complex of RPTOR + DEPTOR + MTOR + AKT1S1 + MLST8 inhibits ULK1/ULK2 and ATG13 by phosphorylation.
* RPS6KB1/RPS6KB2 indirectly inhibits IRS1 group.
* IGBP1 activates PPP2CB/PPP2CA.
* PPP2CB/PPP2CA inhibits ULK1/ULK2 by dephosphorylation.
* ULK1/ULK2 activates ATG2B/ATG2A, RB1CC1, ATG13, BECN1/BECN2, AMBRA1 and SMCR8 by phosphorylation.
* ULK1/ULK2 activates ATG14.
* ULK1/ULK2 binds ATG101.
* ATG13 activates ATG9B/ATG9A, ATG14 and VMP1.
* ATG13 binds RB1CC1 and ATG101.
* RB1CC1 activates ATG16L1/ATG16L2.
* VMP1 activates BECN1/BECN2.
* BECN1/BECN2 activates NRBF2 and PIK3C3.
* NRBF2 activates PIK3C3.
* PIK3C3 activates 1-Phosphatidyl-D-myo-inositol by phosphorylation.
* ATG14 activates NRBF2.
* ATG14 binds BECN1/BECN2.
* ATG2B/ATG2A binds WIPI2 group (WIPI2, WIPI1, WDR45B, WDR45).
* WIPI2 group activates ATG16L1/ATG16L2.
* AMBRA1 activates BECN1/BECN2 by phosphorylation.
* AMBRA1 activates TRAF6.
* TRAF6 activates ULK1/ULK2 by ubiquitination.
* HRAS group indirectly activates PDPK1.
* HRAS group activates RAF1.
* RAF1 activates MAP2K1/MAP2K2 by phosphorylation.
* MAP2K1/MAP2K2 activates MAPK1/MAPK3 by phosphorylation.
* MAPK1/MAPK3 activates the complex of TSC2 + TSC1 by phosphorylation.
* PTEN/114210281 [PTEN] inhibits Phosphatidylinositol-3,4,5-trisphosphate by dephosphorylation.
* DEPTOR inhibits MTOR.
* The complex of TBK1 + TANK activates SMCR8 by phosphorylation.
* The complex of C9orf72 + WDR41 + SMCR8 activates RAB8A/RAB39B.
* RAB8A/RAB39B binds GDP.
* RAB8A/RAB39B binds GTP.
* RAB8A/RAB39B activates SQSTM1.
* RAB1A activates C9orf72.
* C9orf72 binds ULK1/ULK2, ATG13 and RB1CC1.
* HIF1A indirectly activates DDIT4 and BNIP3.
* BNIP3 inhibits RHEB and the complex of BCL2 + BCL2L1.
* The complex of BCL2 + BCL2L1 inhibits BECN1/BECN2.
* DDIT4 activates the complex of TSC2 + TSC1.
* PRKCD activates MAPK9/MAPK8/MAPK10.
* MAPK9/MAPK8/MAPK10 inhibits the complex of BCL2 + BCL2L1 by phosphorylation.
* The complex of RRAGB/RRAGA + RRAGD/RRAGC activates the complex of RPTOR + DEPTOR + MTOR + AKT1S1 + MLST8.
* MLST8 binds MTOR.
* STK11 activates PRKAA1/PRKAA2 by phosphorylation.
* PRKAA1/PRKAA2 activates the complex of TSC2 + TSC1 by phosphorylation.
* PRKAA1/PRKAA2 inhibits RPTOR by phosphorylation.
* RPTOR binds MTOR.
* CAMKK2 activates PRKAA1/PRKAA2 by phosphorylation.
* MAP3K7 activates PRKAA1/PRKAA2 by phosphorylation.
* PRKACA/PRKACB inhibits PRKAA1/PRKAA2, ULK1/ULK2, ATG13 and GABARAPL2 group (GABARAPL2, GABARAPL1, GABARAP, MAP1LC3B, MAP1LC3C, MAP1LC3A) by phosphorylation.
* PRKACA/PRKACB activates AKT1S1 by phosphorylation.
* AKT1S1 inhibits MTOR and RPTOR.
* ITPR1 inhibits BECN1/BECN2.
* TP53INP2 activates VMP1 and GABARAPL2 group.
* STX17 activates ATG14.
* 114223615 [SUPT20H] activates ATG9B/ATG9A.
* SH3GLB1 activates UVRAG and ATG9B/ATG9A.
* UVRAG indirectly inhibits ATG14.
* UVRAG activates RUBCN and BECN1/BECN2.
* RUBCN indirectly inhibits PIK3C3.
* ERN1 indirectly activates MAPK9/MAPK8/MAPK10.
* EIF2AK3 phosphorylates EIF2S1.
* EIF2AK4 phosphorylates EIF2S1.
* DAPK2 group (DAPK2, DAPK1, DAPK3, 114203450 [DAPK]) activates BECN1/BECN2 by phosphorylation.
* BAD inhibits the complex of BCL2 + BCL2L1.
* PIK3R4 activates PIK3C3.
* MTMR4/MTMR3 inhibits 1-Phosphatidyl-1D-myo-inositol 3-phosphate by dephosphorylation.
* 1-Phosphatidyl-1D-myo-inositol 3-phosphate activates WIPI2 group and ZFYVE1.
* MTMR14 inhibits 1-Phosphatidyl-1D-myo-inositol 3-phosphate by dephosphorylation.
* ATG7 activates ATG12 and GABARAPL2 group.
* ATG12 binds ATG5.
* ATG10 activates ATG12.
* ATG16L1/ATG16L2 binds the complex of ATG5 + ATG12.
* RAB33B activates ATG16L1/ATG16L2.
* The complex of ATG12 + ATG5 + ATG16L1/ATG16L2 activates ATG3.
* The complex of ATG12 + ATG5 + ATG16L1/ATG16L2 indirectly activates GABARAPL2 group.
* ATG3 activates GABARAPL2 group.
* PRKCQ indirectly activates GABARAPL2 group.
* ATG4D group (ATG4D, ATG4A, ATG4B, ATG4C) activates GABARAPL2 group.
* CFLAR inhibits ATG3.
* Phosphatidylethanolamine binds GABARAPL2 group.
* GABARAPL2 group binds SQSTM1 group (SQSTM1, NBR1, OPTN, CALCOCO2, TAX1BP1, WDFY3).
* SQSTM1 group binds UBA52 group (UBA52, UBC, RPS27A, UBB, 114198356 [RP-L40e], 114222567 [RP-L40e], 114223261 [RP-L40e], 114224000 [RP-S27Ae]).
* STX17 binds SNAP29.
* SNAP29 binds VAMP8/114204055 [VAMP8].
* YKT6 binds SNAP29.
* SNAP29 binds STX7.
* GABARAPL2 group binds EPG5, PLEKHM1, VPS11 group (VPS11, VPS16, VPS18, VPS33A, VPS39, VPS41), BIRC6 and GORASP1/GORASP2.
* EPG5 binds RAB7A/RAB7B.
* GORASP1/GORASP2 binds LAMP1/LAMP2.
* VPS11 group binds RAB7A/RAB7B.
* PLEKHM1 binds RAB7A/RAB7B.

[Genes]
* PIK3C3 (114205075): phosphatidylinositol 3-kinase catalytic subunit type 3 [K00914; EC 2.7.1.137]
* PIK3CB (114205617): phosphatidylinositol 4,5-bisphosphate 3-kinase catalytic subunit beta isoform isoform X1 [K00922; EC 2.7.1.153]
* PIK3CA (114206954): phosphatidylinositol 4,5-bisphosphate 3-kinase catalytic subunit alpha isoform [K00922; EC 2.7.1.153]
* PIK3CD (114213130): phosphatidylinositol 4,5-bisphosphate 3-kinase catalytic subunit delta isoform isoform X1 [K00922; EC 2.7.1.153]
* PTEN (114210280): phosphatidylinositol 3,4,5-trisphosphate 3-phosphatase and dual-specificity protein phosphatase PTEN [K01110; EC 3.1.3.16, 3.1.3.48, 3.1.3.67]
* 114210281: phosphatidylinositol 3,4,5-trisphosphate 3-phosphatase and dual-specificity protein phosphatase PTEN-like [K01110; EC 3.1.3.16, 3.1.3.48, 3.1.3.67]
* CTSB (114217461): cathepsin B [K01363; EC 3.4.22.1]
* CTSV (114223349): cathepsin L2 [K01365; EC 3.4.22.15]
* 114223369: LOW QUALITY PROTEIN: cathepsin L1-like [K01365; EC 3.4.22.15]
* 114223380: cathepsin L1-like [K01365; EC 3.4.22.15]
* 114223381: cathepsin L1-like [K01365; EC 3.4.22.15]
* 114223385: cathepsin L1-like isoform X1 [K01365; EC 3.4.22.15]
* CTSD (114220325): cathepsin D [K01379; EC 3.4.23.5]
* BAD (114220328): bcl2-associated agonist of cell death [K02158]
* BCL2 (114208840): apoptosis regulator Bcl-2 isoform X1 [K02161]
* PIK3R3 (114224308): phosphatidylinositol 3-kinase regulatory subunit gamma [K02649]
* PIK3R1 (114224631): phosphatidylinositol 3-kinase regulatory subunit alpha isoform X1 [K02649]
* PIK3R2 (114226659): phosphatidylinositol 3-kinase regulatory subunit beta [K02649]
* HRAS (114201560): GTPase HRas isoform X1 [K02833]
* UBA52 (114196412): ubiquitin-60S ribosomal protein L40 [K02927]
* UBC (114197824): ubiquitin [K02927]
* 114198356: ubiquitin-60S ribosomal protein L40 [K02927]
* 114222567: ubiquitin-like [K02927]
* 114223261: ubiquitin-like [K02927]
* RPS27A (114209780): ubiquitin-40S ribosomal protein S27a [K02977]
* 114224000: ubiquitin-40S ribosomal protein S27a [K02977]
* TRAF6 (114215395): TNF receptor-associated factor 6 [K03175; EC 2.3.2.27]
* EIF2S1 (114221283): eukaryotic translation initiation factor 2 subunit 1 [K03237]
* PRKACA (114197723): cAMP-dependent protein kinase catalytic subunit alpha isoform X1 [K04345; EC 2.7.11.11]
* PRKACB (114208397): cAMP-dependent protein kinase catalytic subunit beta isoform X1 [K04345; EC 2.7.11.11]
* RAF1 (114207692): RAF proto-oncogene serine/threonine-protein kinase isoform X1 [K04366; EC 2.7.11.1]
* MAP2K1 (114206298): dual specificity mitogen-activated protein kinase kinase 1 [K04368; EC 2.7.12.2]
* MAP2K2 (114226331): dual specificity mitogen-activated protein kinase kinase 2 [K04369; EC 2.7.12.2]
* MAPK1 (114202353): mitogen-activated protein kinase 1 [K04371; EC 2.7.11.24]
* MAPK3 (114214409): mitogen-activated protein kinase 3 [K04371; EC 2.7.11.24]
* PPP2CB (114196799): serine/threonine-protein phosphatase 2A catalytic subunit beta isoform [K04382; EC 3.1.3.16]
* PPP2CA (114209514): serine/threonine-protein phosphatase 2A catalytic subunit alpha isoform [K04382; EC 3.1.3.16]
* MAP3K7 (114213021): mitogen-activated protein kinase kinase kinase 7 isoform X1 [K04427; EC 2.7.11.25]
* MAPK9 (114201201): mitogen-activated protein kinase 9 isoform X1 [K04440; EC 2.7.11.24]
* MAPK8 (114205461): mitogen-activated protein kinase 8 isoform X1 [K04440; EC 2.7.11.24]
* MAPK10 (114224898): mitogen-activated protein kinase 10 isoform X1 [K04440; EC 2.7.11.24]
* 114203265: RAC-beta serine/threonine-protein kinase [K04456; EC 2.7.11.1]
* AKT2 (114203268): RAC-beta serine/threonine-protein kinase [K04456; EC 2.7.11.1]
* AKT1 (114206518): RAC-alpha serine/threonine-protein kinase isoform X1 [K04456; EC 2.7.11.1]
* AKT3 (114215523): RAC-gamma serine/threonine-protein kinase isoform X1 [K04456; EC 2.7.11.1]
* INS (114220406): insulin [K04526]
* BCL2L1 (114220677): bcl-2-like protein 1 isoform X1 [K04570]
* RPS6KB1 (114213794): ribosomal protein S6 kinase beta-1 [K04688; EC 2.7.11.1]
* RPS6KB2 (114220439): ribosomal protein S6 kinase beta-2 isoform X1 [K04688; EC 2.7.11.1]
* CFLAR (114223358): CASP8 and FADD-like apoptosis regulator isoform X1 [K04724]
* ITPR1 (114207665): inositol 1,4,5-trisphosphate receptor type 1 isoform X1 [K04958]
* IGF1R (114223793): insulin-like growth factor 1 receptor [K05087; EC 2.7.10.1]
* TBK1 (114214962): serine/threonine-protein kinase TBK1 isoform X1 [K05410; EC 2.7.11.10]
* PRKCD (114225007): protein kinase C delta type isoform X1 [K06068; EC 2.7.11.13]
* PDPK1 (114215744): 3-phosphoinositide-dependent protein kinase 1 [K06276; EC 2.7.11.1]
* LAMP1 (114196599): lysosome-associated membrane glycoprotein 1 isoform X1 [K06528]
* LAMP2 (114196947): lysosome-associated membrane glycoprotein 2 isoform X1 [K06528]
* IRS2 (114196636): insulin receptor substrate 2 [K07187]
* PRKAA1 (114204800): 5'-AMP-activated protein kinase catalytic subunit alpha-1 isoform X1 [K07198; EC 2.7.11.31]
* PRKAA2 (114212116): 5'-AMP-activated protein kinase catalytic subunit alpha-2 [K07198; EC 2.7.11.31]
* MTOR (114213180): serine/threonine-protein kinase mTOR isoform X1 [K07203; EC 2.7.11.1]
* RPTOR (114216073): regulatory-associated protein of mTOR isoform X1 [K07204]
* TSC1 (114198841): hamartin isoform X1 [K07206]
* TSC2 (114215501): tuberin isoform X1 [K07207]
* RHEB (114197985): GTP-binding protein Rheb [K07208]
* STK11 (114226177): serine/threonine-protein kinase STK11 isoform X1 [K07298; EC 2.7.11.1]
* CAMKK2 (114219018): calcium/calmodulin-dependent protein kinase kinase 2 isoform X1 [K07359; EC 2.7.11.17]
* KRAS (114216565): GTPase KRas isoform X1 [K07827]
* NRAS (114207931): GTPase NRas [K07828]
* RRAS (114199482): Ras-related protein R-Ras [K07829]
* RRAS2 (114219363): ras-related protein R-Ras2 isoform X1 [K07830]
* MRAS (114205530): Ras-related protein M-Ras [K07831]
* RAB1A (114201288): ras-related protein Rab-1A [K07874]
* RAB7A (114207668): ras-related protein Rab-7a [K07897; EC 3.6.5.2]
* RAB7B (114222005): ras-related protein Rab-7b [K07898]
* RAB8A (114196403): ras-related protein Rab-8A [K07901]
* RAB33B (114208203): ras-related protein Rab-33B [K07920]
* RAB39B (114201912): ras-related protein Rab-39B [K07925]
* MLST8 (114215733): target of rapamycin complex subunit LST8 isoform X1 [K08266]
* HIF1A (114217524): hypoxia-inducible factor 1 alpha [K08268]
* ULK2 (114198190): serine/threonine-protein kinase ULK2 isoform X1 [K08269; EC 2.7.11.1]
* DDIT4 (114214130): DNA damage-inducible transcript 4 protein [K08270]
* ATG13 (114215332): autophagy-related protein 13 isoform X1 [K08331]
* PIK3R4 (114205640): phosphoinositide 3-kinase regulatory subunit 4 isoform X1 [K08333; EC 2.7.11.1]
* BECN1 (114201395): beclin-1 isoform X1 [K08334]
* BECN2 (114215628): beclin-2 [K08334]
* ATG12 (114200496): ubiquitin-like protein ATG12 isoform X1 [K08336]
* ATG7 (114207752): ubiquitin-like modifier-activating enzyme ATG7 isoform X1 [K08337]
* ATG5 (114209995): autophagy protein 5 [K08339]
* GABARAPL2 (114200953): gamma-aminobutyric acid receptor-associated protein-like 2 [K08341]
* GABARAPL1 (114221639): gamma-aminobutyric acid receptor-associated protein-like 1 [K08341]
* GABARAP (114225358): gamma-aminobutyric acid receptor-associated protein [K08341]
* ATG4D (114197694): cysteine protease ATG4D [K08342; EC 3.4.22.-]
* ATG4A (114198338): cysteine protease ATG4A isoform X1 [K08342; EC 3.4.22.-]
* ATG4B (114210771): cysteine protease ATG4B isoform X1 [K08342; EC 3.4.22.-]
* ATG4C (114212174): cysteine protease ATG4C [K08342; EC 3.4.22.-]
* ATG3 (114214713): ubiquitin-like-conjugating enzyme ATG3 [K08343]
* STX7 (114225614): syntaxin-7 isoform X1 [K08488]
* STX17 (114213577): syntaxin-17 [K08491]
* SNAP29 (114201952): synaptosomal-associated protein 29 isoform X1 [K08509]
* VAMP8 (114204052): vesicle-associated membrane protein 8 [K08512]
* 114204055: vesicle-associated membrane protein 8 [K08512]
* YKT6 (114202273): synaptobrevin homolog YKT6 isoform X1 [K08516]
* UBB (114221021): polyubiquitin-B [K08770]
* 114203450: death-associated protein kinase 1-like [K08803; EC 2.7.11.1]
* DAPK2 (114206328): death-associated protein kinase 2 isoform X1 [K08803; EC 2.7.11.1]
* DAPK1 (114223366): death-associated protein kinase 1 [K08803; EC 2.7.11.1]
* DAPK3 (114226295): death-associated protein kinase 3 [K08803; EC 2.7.11.1]
* ERN1 (114196682): serine/threonine-protein kinase/endoribonuclease IRE1 isoform X1 [K08852; EC 2.7.11.1, 3.1.26.-]
* EIF2AK3 (114223436): eukaryotic translation initiation factor 2-alpha kinase 3 isoform X1 [K08860; EC 2.7.11.1]
* MAP1LC3B (114200190): microtubule-associated proteins 1A/1B light chain 3B [K10435]
* MAP1LC3C (114215629): microtubule-associated proteins 1A/1B light chain 3C [K10435]
* MAP1LC3A (114220839): microtubule-associated proteins 1A/1B light chain 3A [K10435]
* BIRC6 (114219707): baculoviral IAP repeat-containing protein 6 isoform X1 [K10586; EC 2.3.2.23]
* SH3GLB1 (114208403): endophilin-B1 [K11248]
* TANK (114216526): TRAF family member-associated NF-kappa-B activator [K12650]
* SQSTM1 (114201195): sequestosome-1 isoform X1 [K14381]
* BNIP3 (114221795): BCL2/adenovirus E1B 19 kDa protein-interacting protein 3 [K15464]
* IRS1 (114210848): insulin receptor substrate 1 [K16172]
* AKT1S1 (114199635): LOW QUALITY PROTEIN: proline-rich AKT1 substrate 1 [K16184]
* RRAGB (114200791): Ras-related GTP-binding protein A/B [K16185]
* RRAGA (114212443): Ras-related GTP-binding protein A/B [K16185]
* RRAGD (114212955): Ras-related GTP-binding protein C/D [K16186]
* RRAGC (114224282): Ras-related GTP-binding protein C/D [K16186]
* EIF2AK4 (114221301): eIF-2-alpha kinase GCN2 isoform X1 [K16196; EC 2.7.11.1]
* 114214389: insulin receptor substrate 1-like [K17445]
* IRS4 (114198362): insulin receptor substrate 4 [K17446]
* RB1CC1 (114220878): RB1-inducible coiled-coil protein 1 isoform X1 [K17589]
* ZFYVE1 (114197734): zinc finger FYVE domain-containing protein 1 isoform X1 [K17603]
* IGBP1 (114200106): immunoglobulin-binding protein 1 isoform X1 [K17606]
* ATG10 (114217564): ubiquitin-like-conjugating enzyme ATG10 [K17888]
* ATG14 (114214989): beclin 1-associated autophagy-related key regulator [K17889]
* ATG16L1 (114210788): autophagy-related protein 16-1 isoform X1 [K17890]
* ATG2B (114205505): autophagy-related protein 2 homolog B isoform X1 [K17906]
* ATG2A (114220229): autophagy-related protein 2 homolog A isoform X1 [K17906]
* ATG9B (114198022): autophagy-related protein 9B [K17907]
* ATG9A (114200153): autophagy-related protein 9A isoform X1 [K17907]
* WIPI2 (114197423): WD repeat domain phosphoinositide-interacting protein 2 isoform X1 [K17908]
* WIPI1 (114216316): WD repeat domain phosphoinositide-interacting protein 1 [K17908]
* AMBRA1 (114215381): activating molecule in BECN1-regulated autophagy protein 1 isoform X1 [K17985]
* NBR1 (114201333): next to BRCA1 gene 1 protein isoform X1 [K17987]
* PRKCQ (114217693): protein kinase C theta type [K18052; EC 2.7.11.13]
* MTMR4 (114213826): myotubularin-related protein 4 isoform X1 [K18082; EC 3.1.3.48, 3.1.3.64, 3.1.3.95]
* MTMR3 (114225140): myotubularin-related protein 3 isoform X1 [K18082; EC 3.1.3.48, 3.1.3.64, 3.1.3.95]
* MTMR14 (114207796): myotubularin-related protein 14 isoform X1 [K18086; EC 3.1.3.64, 3.1.3.95]
* RUBCN (114207033): run domain Beclin-1-interacting and cysteine-rich domain-containing protein isoform X1 [K19330]
* ATG101 (114225860): autophagy-related protein 101 [K19730]
* OPTN (114217708): optineurin isoform X1 [K19946]
* VPS11 (114211359): vacuolar protein sorting-associated protein 11 homolog [K20179]
* VPS16 (114220672): vacuolar protein sorting-associated protein 16 homolog [K20180]
* VPS18 (114221414): vacuolar protein sorting-associated protein 18 homolog [K20181]
* VPS33A (114200374): vacuolar protein sorting-associated protein 33A [K20182]
* VPS39 (114201655): vam6/Vps39-like protein [K20183]
* VPS41 (114213638): vacuolar protein sorting-associated protein 41 homolog isoform X1 [K20184]
* DEPTOR (114199079): DEP domain-containing mTOR-interacting protein [K20402]
* ATG16L2 (114218674): autophagy-related protein 16-2 isoform X1 [K20868]
* 114223615: transcription factor SPT20 homolog [K21245]
* NRBF2 (114224739): nuclear receptor-binding factor 2 isoform X1 [K21246]
* TP53INP2 (114220834): tumor protein p53-inducible nuclear protein 2 [K21247]
* VMP1 (114213768): vacuole membrane protein 1 [K21248]
* UVRAG (114218668): UV radiation resistance-associated gene protein [K21249]
* TAX1BP1 (114221244): tax1-binding protein 1 isoform X1 [K21347]
* CALCOCO2 (114201154): calcium-binding and coiled-coil domain-containing protein 2 [K21348]
* ULK1 (114202566): serine/threonine-protein kinase ULK1 [K21357; EC 2.7.11.1]
* WDFY3 (114224906): LOW QUALITY PROTEIN: WD repeat and FYVE domain-containing protein 3 [K22262]
* WDR45B (114216167): WD repeat domain phosphoinositide-interacting protein 3 isoform X1 [K22991]
* WDR45 (114216836): WD repeat domain phosphoinositide-interacting protein 4 isoform X1 [K22991]
* PLEKHM1 (114200583): pleckstrin homology domain-containing family M member 1 isoform X1 [K23282]
* C9orf72 (114218202): guanine nucleotide exchange C9orf72 homolog [K23609]
* WDR41 (114217654): WD repeat-containing protein 41 isoform X1 [K23610]
* SMCR8 (114198194): guanine nucleotide exchange protein SMCR8 isoform X1 [K23611]
* EPG5 (114204934): ectopic P granules protein 5 homolog isoform X1 [K23883]
* GORASP1 (114212217): Golgi reassembly-stacking protein [K26797]
* GORASP2 (114225046): Golgi reassembly-stacking protein [K26797]
